RNA degradation - Thermoanaerobacterium thermosaccharolyticum DSM 571
KEGG pathway ttm03018
Organism: Thermoanaerobacterium thermosaccharolyticum DSM 571 (Prokaryotes > Bacteria > Clostridia > Thermoanaerobacterium)
Genes are placed on KEGG's reference pathway by orthology. The organism may not use every step.
Class: Genetic Information Processing > Folding, sorting and degradation

## Genes
  Tthe_0770: 6-phosphofructokinase [K00850; EC 2.7.1.11]
  Tthe_1403: polyribonucleotide nucleotidyltransferase [K00962; EC 2.7.7.8]
  Tthe_0092: polynucleotide adenylyltransferase/metal dependent phosphohydrolase [K00970; EC 2.7.7.19]
  Tthe_1339: Polynucleotide adenylyltransferase region [K00970; EC 2.7.7.19]
  Tthe_2017: enolase [K01689; EC 4.2.1.11]
  Tthe_2539: transcription termination factor Rho [K03628]
  Tthe_1371: host factor-I protein [K03666]
  Tthe_2117: chaperonin GroEL [K04077; EC 5.6.1.7]
  Tthe_0132: DEAD/DEAH box helicase domain protein [K05592; EC 5.6.2.7]
  Tthe_1209: ribonuclease R [K12573; EC 3.1.13.1]
  Tthe_1267: ribonuclease J [K12574; EC 3.1.-.-]
  Tthe_1384: ribonucrease Y [K18682; EC 3.1.-.-]
